A KEGG organism pathway
Organism: Sciurus carolinensis (gray squirrel) (Eukaryotes > Animals > Mammals > Rodents)
Derived from the reference map by orthology, which does not show that the pathway is active here.

Genes:
  Dag1 (124992805): dystroglycan 1 [K06265]
  Tfrc (124992828): transferrin receptor protein 1-like [K06503]
  Lamp2 (124971354): lysosome-associated membrane glycoprotein 2-like isoform X1 [K06528]
  Lamp1 (124985137): lysosome-associated membrane glycoprotein 1-like [K06528]
  Cd209 (124968600): CD209 antigen-like protein E isoform X1 [K06563]
  124969107: CD209 antigen-like protein E isoform X1 [K06563]
  124969108: CD209 antigen-like protein C [K06563]
  124969110: CD209 antigen-like protein E [K06563]
  Nrp2 (124979582): neuropilin-2 isoform X1 [K06819]
  Myh14 (124966584): myosin-14 isoform X1 [K10352]
  Myh11 (124970477): myosin-11 isoform X1 [K10352]
  Myh10 (124980752): myosin-10 isoform X1 [K10352]
  Myh9 (124981919): myosin-9 [K10352]
  Pcdh11x (124972099): protocadherin-11 X-linked isoform X1 [K16498]
  Pcdh9 (124984622): protocadherin-9 isoform X1 [K16498]
  Pcdh20 (124984949): protocadherin-20 [K16498]
  Pcdh1 (124987280): protocadherin-1 isoform X1 [K16498]
  Pcdh7 (124994105): protocadherin-7 isoform X1 [K16498]

This pathway is Virion - Lassa virus and SFTS virus - Sciurus carolinensis (gray squirrel).
KEGG pathway ncar03273
Class: Genetic Information Processing > Information processing in viruses
